Fructose and mannose metabolism in Bacillus vallismortis DV1 F 3
Subsystem of AGORA2 Bacillus vallismortis DV1 F 3, a genome-scale metabolic model of Bacillus vallismortis DV1 F 3, version 2.01. It holds 14 reactions and 18 genes.

1. Fucokinase (FK), EC 2.7.1.52
   ATP + L-fucose => ADP + L-Fucose 1-phosphate + H+  (cytosol)
   Genes: g.23549.CDS.638

2. Hexokinase (D-Mannose:ATP) (HEX4), EC 2.7.1.1, 2.7.1.7
   ATP + D-Mannose => ADP + H+ + D-Mannose 6-phosphate  (cytosol)

3. Mannose-6-Phosphate Isomerase (MAN6PI), EC 5.3.1.8
   D-Mannose 6-phosphate <=> D-Fructose 6-phosphate  (cytosol)
   Genes: g.23549.CDS.3071 or g.23549.CDS.3943 or g.23549.CDS.2768 or g.23549.CDS.1083

4. mannitol-1-phosphate 5-dehydrogenase (M1PD), EC 1.1.1.17
   D-Mannitol 1-phosphate + NAD+ <=> D-Fructose 6-phosphate + H+ + NADH  (cytosol)
   Genes: g.23549.CDS.3545 or g.23549.CDS.3545

5. UTP:D-Fructose-6-Phosphate 1-Phosphotransferase (r0191)
   D-Fructose 6-phosphate + UTP => D-Fructose 1,6-bisphosphate + H+ + UDP  (cytosol)
   Genes: g.23549.CDS.2347 or g.23549.CDS.2724

6. Phosphomannomutase (PMANM), EC 5.4.2.8
   D-Mannose 1-phosphate <=> D-Mannose 6-phosphate  (cytosol)
   Genes: g.23549.CDS.1403

7. Alpha-galactosidase (EC 3.2.1.22) (MANA4)
   H2O + mannotriose (beta-1,4) <=> D-Galactose + Melibiose  (cytosol)
   Genes: g.23549.CDS.1190 or g.23549.CDS.2599

8. L-rhamnose isomerase (RMI), EC 5.3.1.14
   L-Rhamnose <=> L-Rhamnulose  (cytosol)
   Genes: g.23549.CDS.2310 or g.23549.CDS.2310

9. rhamnulokinase (RMK), EC 2.7.1.5
   ATP + L-Rhamnulose => ADP + H+ + L-Rhamnulose 1-phosphate  (cytosol)
   Genes: g.23549.CDS.2023

10. Rhamnulose-1-phosphate aldolase (RMPA), EC 4.1.2.19
   L-Rhamnulose 1-phosphate <=> Dihydroxyacetone phosphate + (S)-lactaldehyde  (cytosol)
   Genes: g.23549.CDS.2438 and g.23549.CDS.2438

11. D-Fructose 1-Phosphate D-Glyceraldehyde-3-Phosphate-Lyase (FBA2), EC 4.1.2.13
   D-Fructose 1-phosphate <=> Dihydroxyacetone phosphate + D-Glyceraldehyde  (cytosol)
   Genes: g.23549.CDS.1595

12. xylose isomerase (XYLI2), EC 5.3.1.5
   D-glucose <=> D-Fructose  (cytosol)
   Genes: g.23549.CDS.3880 or g.23549.CDS.2101

13. Hexokinase (D-Fructose:ATP) (HEX7), EC 2.7.1.1, 2.7.1.4
   ATP + D-Fructose => ADP + D-Fructose 6-phosphate + H+  (cytosol)

14. Ketohexokinase (KHK), EC 2.7.1.3
   ATP + D-Fructose => ADP + D-Fructose 1-phosphate + H+  (cytosol)
   Genes: g.23549.CDS.708

Genes: g.23549.CDS.1595, g.23549.CDS.638, g.23549.CDS.708, g.23549.CDS.3545, g.23549.CDS.3071, g.23549.CDS.3943, g.23549.CDS.2768, g.23549.CDS.1083, g.23549.CDS.1190, g.23549.CDS.2599, g.23549.CDS.1403, g.23549.CDS.2310, g.23549.CDS.2023, g.23549.CDS.2438, g.23549.CDS.3880, g.23549.CDS.2101, g.23549.CDS.2347, g.23549.CDS.2724